pyruvate fermentation to ethanol II

Organism: Helianthus annuus
Source: SunflowerCyc enzyme list, placed on PMN pathways by enzyme name (computationally predicted pathway/genome database)

Identifier: PWY-5486
Synonyms: pyruvic acid fermentation to ethanol II
Pathway class: Pyruvate Fermentation to Ethanol
Linked pathways: pyruvate -> chitin deacetylation
Evidence in the reference record: computational

Summary (from the reference record of this pathway):
Plants need to be able to survive under low oxygen conditions, for example, during flooding. In order to be able to maintain glycolysis under these conditions, they need to regenerate NAD+ through fermentation. There is evidence for the presence of the two enzymes required for the conversion of pyruvate to ethanol via an acetaldehyde intermediate in Arabidopsis [PMID 12857811]. In general, this is a common natural pathway that is also used for the generation of alcoholic beverages and breads. The enzyme pyruvate decarboxylase (PDC) catalyzes the key step of this pathway. This enzyme is common in higher plants and fungi, but is rare in prokaryotes, and completely absent in animals[PMID 9655927]. The only prokaryotes in which PDC activity has been confirmed (as of 2007) are Zymomonas mobilis, Sarcina ventriculi, Clostridium botulinum, Acetobacter species and Erwinia amylovora. While the pathway in mostly known for its occurence in yeast, it is also common in higher plants upon conditions of oxygen deprivation caused by flooding (see sucrose degradation II (sucrose synthase)). General Background This pathway describes a fermentation of pyruvate to ethanol, a common natural pathway that is also used for the generation of alcoholic beverages and breads. The enzyme ENZRXN-12106 (PDC) catalyzes the key step of this pathway. This enzyme is common in higher plants and fungi, but is rare in prokaryotes, and completely absent in animals [PMID 9655927]. The only prokaryotes in which PDC activity has been confirmed (as of 2007) are Zymomonas mobilis, Clostridium ventriculi, Clostridium botulinum, Acetobacter species and Erwinia amylovora. While the pathway in mostly known for its occurence in yeast, it is also common in higher plants upon conditions of oxygen deprivation caused by flooding (see sucrose degradation II (sucrose synthase)).

Reaction steps:
1. H+ + pyruvate => acetaldehyde + CO2 (EC 4.1.1.1; RXN-6161)
   enzyme: pyruvate decarboxylase, encoded by HanXRQChr10g0293721, HanXRQChr05g0154841, HanXRQChr01g0005181, HanXRQChr15g0464051, HanXRQChr15g0490621, HanXRQChr10g0293711
2. acetaldehyde + NADH + H+ <=> ethanol + NAD+ (EC 1.1.1.1; ALCOHOL-DEHYDROG-RXN)
   enzyme: alcohol dehydrogenase, encoded by HanXRQChr07g0198141, HanXRQChr07g0201261, HanXRQChr04g0107661, HanXRQChr09g0249531, HanXRQChr09g0243891, HanXRQChr05g0161061, HanXRQChr05g0161021, HanXRQChr05g0161041, HanXRQChr05g0161031, HanXRQChr12g0381231, HanXRQChr12g0370681, HanXRQChr14g0432021, HanXRQChr01g0019751, HanXRQChr01g0024201, HanXRQChr01g0019761, HanXRQChr17g0549941, HanXRQChr06g0172591, HanXRQChr06g0179461, HanXRQChr15g0484421, HanXRQChr02g0048131, HanXRQChr02g0048141, HanXRQChr02g0048151, HanXRQChr11g0331821, HanXRQChr11g0330081, HanXRQChr08g0215841, HanXRQChr08g0215851, HanXRQChr08g0215941, HanXRQChr08g0216021, HanXRQChr08g0213971, HanXRQChr08g0226191, HanXRQChr08g0215811

Genes (37): HanXRQChr10g0293721, HanXRQChr05g0154841, HanXRQChr01g0005181, HanXRQChr15g0464051, HanXRQChr15g0490621, HanXRQChr10g0293711, HanXRQChr07g0198141, HanXRQChr07g0201261, HanXRQChr04g0107661, HanXRQChr09g0249531, HanXRQChr09g0243891, HanXRQChr05g0161061, HanXRQChr05g0161021, HanXRQChr05g0161041, HanXRQChr05g0161031, HanXRQChr12g0381231, HanXRQChr12g0370681, HanXRQChr14g0432021, HanXRQChr01g0019751, HanXRQChr01g0024201, HanXRQChr01g0019761, HanXRQChr17g0549941, HanXRQChr06g0172591, HanXRQChr06g0179461, HanXRQChr15g0484421, HanXRQChr02g0048131, HanXRQChr02g0048141, HanXRQChr02g0048151, HanXRQChr11g0331821, HanXRQChr11g0330081, HanXRQChr08g0215841, HanXRQChr08g0215851, HanXRQChr08g0215941, HanXRQChr08g0216021, HanXRQChr08g0213971, HanXRQChr08g0226191, HanXRQChr08g0215811
